Lipid metabolism > fatty acid biosynthesis > mitochondrial fatty acid synthase (mtFAS) system > phosphopantetheinyl transferase (mtPPT)
Lolium perenne, MapMan bin assignment (PLAZA 5.0)

Identifier: 5.1.5.2
Parent bin: Lipid metabolism > fatty acid biosynthesis > mitochondrial fatty acid synthase (mtFAS) system

Genes assigned to this bin (2):
- V3.Lp_chr7_0.1G2184
- V3.Lp_chr7_0.1G6482
